Pathway: Nitrotoluene degradation - Entomomonas moraniae
KEGG pathway emo00633
Organism: Entomomonas moraniae (Prokaryotes > Bacteria > other Gammaproteobacteria > Entomomonas)
Projected from a reference pathway through KEGG orthologs, so not all of it need apply to this organism.
Class: Metabolism > Xenobiotics biodegradation and metabolism

Reactions:
  Trinitrotoluene => 4-Hydroxylamino-2,6-dinitrotoluene. Trinitrotoluene + 2 NADPH + 2 H+ <=> 4-Hydroxylamino-2,6-dinitrotoluene + 2 NADP+ + H2O (R08014, EC 1.-.-.-). Catalysed by nitroreductase / dihydropteridine reductase: DM558_14600.
  Trinitrotoluene => 4-Hydroxylamino-2,6-dinitrotoluene. Trinitrotoluene + 2 NADH + 2 H+ <=> 4-Hydroxylamino-2,6-dinitrotoluene + 2 NAD+ + H2O (R08017, EC 1.-.-.-). Catalysed by nitroreductase / dihydropteridine reductase: DM558_14600.
  Trinitrotoluene => 2-Hydroxylamino-4,6-dinitrotoluene. Trinitrotoluene + 2 NADH + 2 H+ <=> 2-Hydroxylamino-4,6-dinitrotoluene + 2 NAD+ + H2O (R08042, EC 1.-.-.-). Catalysed by nitroreductase / dihydropteridine reductase: DM558_14600.
